Organism: Aegicerativicinus sediminis SM2-F, genome GCF_015476115.1 (Bacteroidota); 10 of 11 orthologous groups of one pathway present.

- Cdd, Cytidine deaminase (COG0295; EC 3.5.4.5): ISU00_RS02095 (WP_228852389.1, 160 aa)
  (1) cytidine + H2O + H(+) = uridine + NH4(+). (2) 2'-deoxycytidine + H2O + H(+) = 2'-deoxyuridine + NH4(+)
- SsnA, Cytosine deaminase (COG0402; EC 3.5.4.1): ISU00_RS08560 (WP_228853645.1, 459 aa)
  cytosine + H2O + H(+) = uracil + NH4(+)
- Upp, Uracil phosphoribosyltransferase (COG0035; EC 2.4.2.9): ISU00_RS06035 (WP_228853150.1, 218 aa)
  UMP + diphosphate = 5-phospho-alpha-D-ribose 1-diphosphate + uracil
- PyrR, Uracil phosphoribosyltransferase (COG2065; EC 2.4.2.9): ISU00_RS00290 (WP_228852045.1, 167 aa), ISU00_RS17040 (WP_228851878.1, 179 aa)
  UMP + diphosphate = 5-phospho-alpha-D-ribose 1-diphosphate + uracil
- Udk, Uridine kinase (COG0572; EC 2.7.1.48): ISU00_RS00895 (WP_228852160.1, 203 aa), ISU00_RS07395 (WP_228853415.1, 219 aa)
  (1) uridine + ATP = UMP + ADP + H(+). (2) cytidine + ATP = CMP + ADP + H(+)
- NrdB, Ribonucleotide reductase beta subunit (COG0208; EC 1.17.4.1): ISU00_RS03750 (WP_228852705.1, 326 aa)
  a 2'-deoxyribonucleoside 5'-diphosphate + [thioredoxin]-disulfide + H2O = a ribonucleoside 5'-diphosphate + [thioredoxin]-dithiol
- NrdA, Ribonucleotide reductase alpha subunit (COG0209; EC 1.17.4.1): ISU00_RS01540 (WP_228852280.1, 851 aa), ISU00_RS03745 (WP_228852704.1, 826 aa)
  a 2'-deoxyribonucleoside 5'-diphosphate + [thioredoxin]-disulfide + H2O = a ribonucleoside 5'-diphosphate + [thioredoxin]-dithiol
- Tdk, Thymidine kinase (COG1435; EC 2.7.1.21): ISU00_RS04640 (WP_228852875.1, 217 aa)
  thymidine + ATP = dTMP + ADP + H(+)
- Udp, Uridine phosphorylase (COG2820; EC 2.4.2.3): ISU00_RS15075 (WP_228851500.1, 290 aa)
  uridine + phosphate = alpha-D-ribose 1-phosphate + uracil
- URH1, Pyrimidine-specific ribonucleoside hydrolase (COG1957; EC 3.2.2.8): ISU00_RS05290 (WP_228853005.1, 344 aa)
  a pyrimidine ribonucleoside + H2O = a pyrimidine nucleobase + D-ribose
Not found in this genome: DeoA (COG0213)

Pathway or system: Pyrimidine salvage.
